23S rRNA modification in Nautilia profundicola AmH

Genome GCF_000021725.1 (Campylobacterota); 5 of 12 orthologous groups present.

- RlmH, 23S rRNA pseudoU1915 N3-methylase RlmH (COG1576; EC 2.1.1.177): NAMH_RS00250 (WP_041361456.1, 143 aa)
  pseudouridine(1915) in 23S rRNA + S-adenosyl-L-methionine = N(3)-methylpseudouridine(1915) in 23S rRNA + S-adenosyl-L-homocysteine + H(+)
- RlmK, 23S rRNA G2069 N7-methylase RlmK or C1962 C5-methylase RlmI (COG1092; EC 2.1.1.264): NAMH_RS01740 (WP_015902493.1, 289 aa), NAMH_RS05320 (WP_015901922.1, 378 aa)
  guanosine(2069) in 23S rRNA + S-adenosyl-L-methionine = N(2)-methylguanosine(2069) in 23S rRNA + S-adenosyl-L-homocysteine + H(+)
- RlmN, 23S rRNA A2503 and tRNA A37 adenine C2-methylase RlmN (COG0820; EC 2.1.1.192): NAMH_RS08815 (WP_015902824.1, 354 aa)
  (1) adenosine(2503) in 23S rRNA + 2 reduced [2Fe-2S]-[ferredoxin] + 2 S-adenosyl-L-methionine = 2-methyladenosine(2503) in 23S rRNA + 5'-deoxyadenosine + L-methionine + 2 oxidized [2Fe-2S]-[ferredoxin] + S-adenosyl-L-homocysteine. (2) adenosine(37) in tRNA + 2 reduced [2Fe-2S]-[ferredoxin] + 2 S-adenosyl-L-methionine = 2-methyladenosine(37) in tRNA + 5'-deoxyadenosine + L-methionine + 2 oxidized [2Fe-2S]-[ferredoxin] + S-adenosyl-L-homocysteine
- RlhA, 23S rRNA C2501 and tRNA U34 5'-hydroxylation protein RlhA/YrrN/YrrO (COG0826): NAMH_RS07195 (WP_012663890.1, 428 aa)
- RluA, 23S rRNA- or tRNA-specific pseudouridine synthase RluA (COG0564; EC 5.4.99.28;EC 5.4.99.29): NAMH_RS02560 (WP_012663919.1, 311 aa), NAMH_RS07450 (WP_015902771.1, 253 aa), NAMH_RS08680 (WP_015901991.1, 294 aa)
  uridine(32) in tRNA = pseudouridine(32) in tRNA; uridine(746) in 23S rRNA = pseudouridine(746) in 23S rRNA
Not found in this genome: RlmE (COG0293), RlmF (COG3129), RlmJ (COG2961), RlmL (COG0116), RlmM (COG2933), MrnC (COG1939), YhaM (COG3481)
